# Inositol phosphate metabolism - Bordetella petrii
KEGG pathway bpt00562
Organism: Bordetella petrii (Prokaryotes > Bacteria > Betaproteobacteria > Bordetella)
Genes are placed on KEGG's reference pathway by orthology. The organism may not use every step.
Class: Metabolism > Carbohydrate metabolism

Reactions:
- 1D-myo-Inositol 3-phosphate => myo-Inositol. 1D-myo-Inositol 3-phosphate + H2O <=> myo-Inositol + Orthophosphate (R01187, EC 3.1.3.25). Catalysed by myo-inositol-1(or 4)-monophosphatase: Bpet0717, suhB (Bpet3457).
- Inositol 1-phosphate => myo-Inositol. Inositol 1-phosphate + H2O <=> myo-Inositol + Orthophosphate (R01185, EC 3.1.3.25). Catalysed by myo-inositol-1(or 4)-monophosphatase: Bpet0717, suhB.
- 3-Oxopropanoate => Acetyl-CoA. 3-Oxopropanoate + CoA + NAD+ <=> Acetyl-CoA + CO2 + NADH + H+ (R00705, EC 1.2.1.18, 1.2.1.27). Catalysed by malonate-semialdehyde dehydrogenase (acetylating) / methylmalonate-semialdehyde dehydrogenase: mmsA1 (Bpet1775), mmsA2 (Bpet4038).
- 3-Oxopropanoate => Acetyl-CoA. 3-Oxopropanoate + CoA + NADP+ <=> Acetyl-CoA + CO2 + NADPH + H+ (R00706, EC 1.2.1.18). Catalysed by malonate-semialdehyde dehydrogenase (acetylating) / methylmalonate-semialdehyde dehydrogenase: mmsA1, mmsA2.
- Glycerone phosphate => D-Glyceraldehyde 3-phosphate. D-Glyceraldehyde 3-phosphate <=> Glycerone phosphate (R01015, EC 5.3.1.1). Catalysed by triosephosphate isomerase (TIM): tpi (Bpet1625).
- myo-Inositol 4-phosphate => myo-Inositol. myo-Inositol 4-phosphate + H2O <=> myo-Inositol + Orthophosphate (R01186, EC 3.1.3.25). Catalysed by myo-inositol-1(or 4)-monophosphatase: Bpet0717, suhB.
